MapMan bin: RNA biosynthesis > transcriptional regulation > C2C2 transcription factor superfamily > GATA trancription factor families > transcription factor (C-GATA)
Species: Coffea canephora
Database: MapMan bin assignment (PLAZA 5.0)
Identifier: 15.5.1.3.2
Parent bin: RNA biosynthesis > transcriptional regulation > C2C2 transcription factor superfamily > GATA trancription factor families

Genes assigned to this bin (5):
- Cc10_g08500
- Cc04_g00300
- Cc10_g08490
- Cc02_g20800
- Cc02_g20830
